Organism: Thermoanaerobacter siderophilus SR4. Proteins placed by automatic annotation (unreviewed entries).

Member: pyridoxal 5'-phosphate synthase (glutamine hydrolyzing) (EC 4.3.3.6). Genes: pdxS (ThesiDRAFT1_1823, I9KUP4)
  aldehydo-D-ribose 5-phosphate + D-glyceraldehyde 3-phosphate + L-glutamine = pyridoxal 5'-phosphate + L-glutamate + phosphate + 3 H2O + H(+) [RHEA:31507]
Member: pyridoxal 5'-phosphate synthase (glutamine hydrolyzing) (EC 4.3.3.6); glutaminase (EC 3.5.1.2). Genes: pdxT (ThesiDRAFT1_1824, I8R5G6)
  aldehydo-D-ribose 5-phosphate + D-glyceraldehyde 3-phosphate + L-glutamine = pyridoxal 5'-phosphate + L-glutamate + phosphate + 3 H2O + H(+) [RHEA:31507]
  L-glutamine + H2O = L-glutamate + NH4(+) [RHEA:15889]

Pathway: pyridoxal 5'-phosphate biosynthesis (cofactor biosynthesis) in Thermoanaerobacter siderophilus SR4.
